# Enzyme classification > EC_3 hydrolases

Organism: Elaeis guineensis
Source: MapMan bin assignment (PLAZA 5.0)

Enzyme classification > EC_3 hydrolases > EC_3.1 hydrolase acting on ester bond (23):
p5.00_sc00001_p0761 p5.00_sc00001_p0762 p5.00_sc00001_p0764 p5.00_sc00010_p0167 p5.00_sc00014_p0118 p5.00_sc00014_p0119 p5.00_sc00018_p0243 p5.00_sc00023_p0122 p5.00_sc00030_p0025 p5.00_sc00032_p0112 p5.00_sc00050_p0099 p5.00_sc00050_p0100 p5.00_sc00051_p0106 p5.00_sc00051_p0107 p5.00_sc00056_p0027 p5.00_sc00056_p0028 p5.00_sc00059_p0054 p5.00_sc00064_p0005 p5.00_sc00104_p0036 p5.00_sc00129_p0023 p5.00_sc00416_p0001 p5.00_sc00416_p0002 p5.00_sc00726_p0003

Enzyme classification > EC_3 hydrolases > EC_3.2 glycosylase (178):
p5.00_sc00070_p0065, p5.00_sc00096_p0063, p5.00_sc00051_p0076, p5.00_sc00131_p0034, p5.00_sc00116_p0008, p5.00_sc00189_p0009, p5.00_sc00044_p0066, p5.00_sc00006_p0160, p5.00_sc00468_p0005, p5.00_sc00170_p0027, p5.00_sc00096_p0050, p5.00_sc00070_p0061, p5.00_sc00075_p0061, p5.00_sc00276_p0017, p5.00_sc00265_p0011, p5.00_sc00070_p0092, p5.00_sc00158_p0006, p5.00_sc00148_p0027, p5.00_sc00227_p0008, p5.00_sc00184_p0026, p5.00_sc00003_p0029, p5.00_sc00131_p0032, p5.00_sc00752_p0006, p5.00_sc00782_p0002, p5.00_sc00008_p0071,
p5.00_sc00099_p0045, p5.00_sc00405_p0001, p5.00_sc00158_p0001, p5.00_sc00086_p0047, p5.00_sc00070_p0068, p5.00_sc00131_p0033, p5.00_sc00998_p0002, p5.00_sc00158_p0005, p5.00_sc00038_p0161, p5.00_sc00170_p0018, p5.00_sc00060_p0045, p5.00_sc00032_p0107, p5.00_sc00220_p0005, p5.00_sc00011_p0047, p5.00_sc00060_p0048, p5.00_sc00007_p0203, p5.00_sc00182_p0087, p5.00_sc02308_p0001, p5.00_sc00118_p0031, p5.00_sc00172_p0018, p5.00_sc00001_p0727, p5.00_sc00032_p0007, p5.00_sc00126_p0040, p5.00_sc00070_p0062, p5.00_sc00405_p0002,
p5.00_sc00070_p0064, p5.00_sc00057_p0073, p5.00_sc00060_p0062, p5.00_sc00004_p0251, p5.00_sc00158_p0002, p5.00_sc00184_p0024, p5.00_sc00007_p0195, p5.00_sc00050_p0055, p5.00_sc00002_p0429, p5.00_sc00084_p0045, p5.00_sc00010_p0072, p5.00_sc00006_p0161, p5.00_sc00276_p0018, p5.00_sc00096_p0020, p5.00_sc00019_p0011, p5.00_sc00083_p0101, p5.00_sc00001_p0501, p5.00_sc00033_p0113, p5.00_sc00105_p0079, p5.00_sc00060_p0049, p5.00_sc00533_p0002, p5.00_sc00034_p0008, p5.00_sc00012_p0067, p5.00_sc00131_p0039, p5.00_sc00158_p0022,
p5.00_sc00405_p0004, p5.00_sc00307_p0001, p5.00_sc00562_p0002, p5.00_sc00146_p0001, p5.00_sc00005_p0044, p5.00_sc00184_p0025, p5.00_sc00158_p0004, p5.00_sc00012_p0068, p5.00_sc04296_p0002, p5.00_sc34594_p0001, p5.00_sc00046_p0012, p5.00_sc00044_p0065, p5.00_sc09357_p0001, p5.00_sc00025_p0172, p5.00_sc00070_p0067, p5.00_sc04296_p0003, p5.00_sc04296_p0001, p5.00_sc00131_p0035, p5.00_sc00082_p0022, p5.00_sc00170_p0029, p5.00_sc00025_p0054, p5.00_sc00050_p0035, p5.00_sc00060_p0047, p5.00_sc00035_p0164, p5.00_sc00002_p0253,
p5.00_sc00142_p0006, p5.00_sc00036_p0235, p5.00_sc00468_p0004, p5.00_sc00368_p0004, p5.00_sc00064_p0082, p5.00_sc00782_p0003, p5.00_sc00820_p0001, p5.00_sc00105_p0084, p5.00_sc00562_p0004, p5.00_sc00468_p0003, p5.00_sc00096_p0051, p5.00_sc00075_p0065, p5.00_sc00170_p0021, p5.00_sc00032_p0106, p5.00_sc00059_p0016, p5.00_sc00032_p0104, p5.00_sc00044_p0064, p5.00_sc00060_p0046, p5.00_sc00955_p0001, p5.00_sc00001_p0286, p5.00_sc00081_p0031, p5.00_sc01025_p0001, p5.00_sc00037_p0017, p5.00_sc01846_p0001, p5.00_sc00016_p0030,
p5.00_sc00030_p0027, p5.00_sc00046_p0055, p5.00_sc00299_p0010, p5.00_sc00375_p0002, p5.00_sc00018_p0093, p5.00_sc00007_p0205, p5.00_sc17853_p0001, p5.00_sc07070_p0001, p5.00_sc00115_p0001, p5.00_sc01025_p0003, p5.00_sc00157_p0023, p5.00_sc00131_p0037, p5.00_sc00023_p0241, p5.00_sc01025_p0002, p5.00_sc01025_p0004, p5.00_sc00075_p0103, p5.00_sc00016_p0147, p5.00_sc00292_p0008, p5.00_sc21887_p0001, p5.00_sc14503_p0001, p5.00_sc00406_p0014, p5.00_sc00060_p0099, p5.00_sc00189_p0008, p5.00_sc00179_p0003, p5.00_sc00013_p0085,
p5.00_sc00090_p0047, p5.00_sc00034_p0165, p5.00_sc00170_p0019, p5.00_sc00124_p0029, p5.00_sc13369_p0001, p5.00_sc00017_p0140, p5.00_sc00166_p0008, p5.00_sc00046_p0011, p5.00_sc00182_p0088, p5.00_sc00122_p0045, p5.00_sc00502_p0002, p5.00_sc06480_p0001, p5.00_sc00032_p0035, p5.00_sc00011_p0078, p5.00_sc00072_p0104, p5.00_sc05940_p0001, p5.00_sc00257_p0001, p5.00_sc00556_p0002, p5.00_sc00034_p0107, p5.00_sc00148_p0028, p5.00_sc00009_p0072, p5.00_sc00170_p0025, p5.00_sc00083_p0099, p5.00_sc00075_p0104, p5.00_sc00467_p0003,
p5.00_sc00032_p0105, p5.00_sc00023_p0242, p5.00_sc10704_p0001

Enzyme classification > EC_3 hydrolases > EC_3.4 hydrolase acting on peptide bond (peptidase) (12):
- p5.00_sc00004_p0172
- p5.00_sc00004_p0173
- p5.00_sc00017_p0147
- p5.00_sc00023_p0106
- p5.00_sc00027_p0183
- p5.00_sc00028_p0135
- p5.00_sc00048_p0082
- p5.00_sc00074_p0034
- p5.00_sc00106_p0018
- p5.00_sc00106_p0019
- p5.00_sc00126_p0003
- p5.00_sc02651_p0001

Enzyme classification > EC_3 hydrolases > EC_3.5 hydrolase acting on carbon-nitrogen bond, other than peptide bond (3):
- p5.00_sc00004_p0036
- p5.00_sc00018_p0206
- p5.00_sc00101_p0067

Enzyme classification > EC_3 hydrolases > EC_3.6 hydrolase acting on acid anhydride (26):
- p5.00_sc00003_p0361
- p5.00_sc00003_p0383
- p5.00_sc00003_p0431
- p5.00_sc00004_p0156
- p5.00_sc00004_p0157
- p5.00_sc00007_p0159
- p5.00_sc00010_p0130
- p5.00_sc00015_p0081
- p5.00_sc00033_p0160
- p5.00_sc00034_p0158
- p5.00_sc00035_p0074
- p5.00_sc00035_p0075
- p5.00_sc00036_p0146
- p5.00_sc00039_p0019
- p5.00_sc00049_p0004
- p5.00_sc00053_p0039
- p5.00_sc00063_p0067
- p5.00_sc00071_p0080
- p5.00_sc00116_p0112
- p5.00_sc00135_p0078
- p5.00_sc00140_p0041
- p5.00_sc00356_p0014
- p5.00_sc00518_p0004
- p5.00_sc00613_p0004
- p5.00_sc00632_p0002
- p5.00_sc00873_p0001

Identifier: 50.3
Parent bin: Enzyme classification
Child terms with annotated genes: Enzyme classification > EC_3 hydrolases > EC_3.1 hydrolase acting on ester bond (23); Enzyme classification > EC_3 hydrolases > EC_3.2 glycosylase (178); Enzyme classification > EC_3 hydrolases > EC_3.4 hydrolase acting on peptide bond (peptidase) (12); Enzyme classification > EC_3 hydrolases > EC_3.5 hydrolase acting on carbon-nitrogen bond, other than peptide bond (3); Enzyme classification > EC_3 hydrolases > EC_3.6 hydrolase acting on acid anhydride (26)
